A KEGG organism pathway
Organism: Anseongella ginsenosidimutans (Prokaryotes > Bacteria > Bacteroidota > Anseongella)
Derived from the reference map by orthology, which does not show that the pathway is active here.

Reaction sequence 1 (genes listed for only part of it):
(1) Glycine => L-Serine. 5,10-Methylenetetrahydrofolate + Glycine + H2O <=> Tetrahydrofolate + L-Serine (R00945, EC 2.1.2.1). Catalysed by glycine hydroxymethyltransferase: FRZ59_08145.
(2) L-Serine => Hydroxypyruvate. Reaction R00588. No gene is listed for this step.
(3) Hydroxypyruvate => D-Glycerate. D-Glycerate + NAD+ <=> Hydroxypyruvate + NADH + H+ (R01388, EC 1.1.1.29). Catalysed by glycerate dehydrogenase: FRZ59_17485.
(4) D-Glycerate => 2-Phospho-D-glycerate. D-Glycerate + ATP <=> 2-Phospho-D-glycerate + ADP (R08572, EC 2.7.1.165). Catalysed by glycerate 2-kinase: FRZ59_05355.
(5) 2-Phospho-D-glycerate <=> Phosphoenolpyruvate. 2-Phospho-D-glycerate <=> Phosphoenolpyruvate + H2O (R00658, EC 4.2.1.11). Catalysed by enolase 1/2/3: FRZ59_17445.
(6) Phosphoenolpyruvate => Oxaloacetate. Orthophosphate + Oxaloacetate <=> H2O + Phosphoenolpyruvate + CO2 (R00345, EC 4.1.1.31). Catalysed by phosphoenolpyruvate carboxylase: FRZ59_16050.
(7) Oxaloacetate => (S)-Malate. (S)-Malate + NAD+ <=> Oxaloacetate + NADH + H+ (R00342, EC 1.1.1.37). Catalysed by malate dehydrogenase: mdh (FRZ59_08380).
(8) (S)-Malate => L-Malyl-CoA. Reaction R01256. No gene is listed for this step.
(9) L-Malyl-CoA => Glyoxylate. Reaction R00473. No gene is listed for this step.
(10) Glyoxylate => Glycine. Reaction R00588. No gene is listed for this step.

Reaction sequence 2 (genes listed for only part of it):
(1) D-Ribulose 5-phosphate + Formaldehyde <=> D-arabino-Hex-3-ulose 6-phosphate (R05338, EC 4.1.2.43). Catalysed by 3-hexulose-6-phosphate synthase: FRZ59_01495.
(2) D-arabino-Hex-3-ulose 6-phosphate => D-Fructose 6-phosphate. Reaction R05339. No gene is listed for this step.
(3) D-Fructose 6-phosphate => D-Fructose 1,6-bisphosphate. ATP + D-Fructose 6-phosphate <=> ADP + D-Fructose 1,6-bisphosphate (R00756, EC 2.7.1.11). Catalysed by 6-phosphofructokinase 1: pfkA (FRZ59_06695), pfkA (FRZ59_00335).
(4) D-Fructose 1,6-bisphosphate <=> D-Glyceraldehyde 3-phosphate. D-Fructose 1,6-bisphosphate <=> Glycerone phosphate + D-Glyceraldehyde 3-phosphate (R01068, EC 4.1.2.13). Catalysed by fructose-bisphosphate aldolase, class II: fbaA (FRZ59_13140); fructose-bisphosphate aldolase, class I: FRZ59_13150.

Reaction sequence 3 (genes listed for only part of it):
(1) 3-Phospho-D-glycerate => 3-Phosphonooxypyruvate. 3-Phospho-D-glycerate + NAD+ <=> 3-Phosphonooxypyruvate + NADH + H+ (R01513, EC 1.1.1.95). Catalysed by D-3-phosphoglycerate dehydrogenase / 2-oxoglutarate reductase: FRZ59_02510, FRZ59_07415, FRZ59_14920, FRZ59_16360.
(2) 3-Phosphonooxypyruvate => O-Phospho-L-serine. O-Phospho-L-serine + 2-Oxoglutarate <=> 3-Phosphonooxypyruvate + L-Glutamate (R04173, EC 2.6.1.52). Catalysed by phosphoserine aminotransferase: serC (FRZ59_14925).
(3) O-Phospho-L-serine => L-Serine. Reaction R00582. No gene is listed for this step.

Further reactions:
Coenzyme M 7-mercaptoheptanoylthreonine-phosphate heterodisulfide => Coenzyme B + Coenzyme M. Coenzyme M 7-mercaptoheptanoylthreonine-phosphate heterodisulfide + Dihydromethanophenazine <=> Coenzyme B + Coenzyme M + Methanophenazine (R04540, EC 1.8.98.1). Catalysed by heterodisulfide reductase subunit D: FRZ59_17375.
Acetate <=> Acetyl-CoA. ATP + Acetate + CoA <=> AMP + Diphosphate + Acetyl-CoA (R00235, EC 6.2.1.1). Catalysed by acetyl-CoA synthetase: acs (FRZ59_09365).
(2R)-O-Phospho-3-sulfolactate => (2R)-3-Sulfolactate. (2R)-O-Phospho-3-sulfolactate + H2O <=> (2R)-3-Sulfolactate + Orthophosphate (R05789, EC 3.1.3.71). Catalysed by 2-phosphosulfolactate phosphatase: FRZ59_07625.
(2R)-3-Sulfolactate => 3-Sulfopyruvate. (2R)-3-Sulfolactate + NAD+ <=> 3-Sulfopyruvate + NADH + H+ (R07136, EC 1.1.1.37). Catalysed by malate dehydrogenase: mdh.
D-Fructose 1,6-bisphosphate => D-Fructose 6-phosphate. D-Fructose 1,6-bisphosphate + H2O <=> D-Fructose 6-phosphate + Orthophosphate (R00762, EC 3.1.3.11). Catalysed by fructose-1,6-bisphosphatase I: FRZ59_15815.
L-Serine => 5,10-Methylenetetrahydromethanopterin. L-Serine + 5,6,7,8-Tetrahydromethanopterin <=> 5,10-Methylenetetrahydromethanopterin + Glycine + H2O (R09099, EC 2.1.2.1). Catalysed by glycine hydroxymethyltransferase: FRZ59_08145.
2-Phospho-D-glycerate <=> 3-Phospho-D-glycerate (R01518, EC 5.4.2.12). Catalysed by 2,3-bisphosphoglycerate-independent phosphoglycerate mutase: FRZ59_13675.

Compounds on the reference map, across all species:
CO2; Pyruvate; Acetyl-CoA; Acetate; Oxaloacetate; Glycine; Glyoxylate; Formate; L-Serine; Formaldehyde; Phosphoenolpyruvate; L-Tyrosine; D-Fructose 6-phosphate; Tetrahydrofolate; Glycerone phosphate; D-Glyceraldehyde 3-phosphate; Methanol; 5,10-Methylenetetrahydrofolate; (S)-Malate; Hydroxypyruvate; Glycerone; 3-Phospho-D-glycerate; D-Ribulose 5-phosphate; Methylamine; Acetyl phosphate; D-Xylulose 5-phosphate; CO; D-Glycerate; 2-Oxoadipate; D-Fructose 1,6-bisphosphate; Tyramine; Dimethylamine; Trimethylamine; Sulfoacetaldehyde; 2-Phospho-D-glycerate; Methanofuran; Coenzyme F420; Formylmethanofuran; O-Phospho-L-serine; S-Formylglutathione; N-Methyl-L-glutamate; Reduced coenzyme F420; Trimethylamine N-oxide; 5,6,7,8-Tetrahydromethanopterin; 5-Formyl-5,6,7,8-tetrahydromethanopterin; Methane; 3-Phosphonooxypyruvate; Coenzyme M; 2-(Methylthio)ethanesulfonate; 5,10-Methenyltetrahydromethanopterin; L-Malyl-CoA; 5,10-Methylenetetrahydromethanopterin; 5-Methyl-5,6,7,8-tetrahydromethanopterin; Coenzyme B; 5-Amino-6-(1-D-ribitylamino)uracil; Coenzyme M 7-mercaptoheptanoylthreonine-phosphate heterodisulfide; 3-Sulfopyruvate; D-arabino-Hex-3-ulose 6-phosphate; (2R)-O-Phospho-3-sulfolactate; (2R)-3-Sulfolactate; S-(Hydroxymethyl)glutathione; (R)-(Homo)2-citrate; 2-Oxopimelate; 2-Oxosuberate; 7-Oxoheptanoic acid; 7-Mercaptoheptanoic acid; 7-Mercaptoheptanoylthreonine; (-)-threo-Iso(homo)2-citrate; (R)-(Homo)3-citrate; (-)-threo-Iso(homo)3-citrate; 5-Methyl-H4SPT; Tetrahydrosarcinapterin; Coenzyme F420-3; Coenzyme F420-1; Coenzyme F420-0; 7,8-Didemethyl-8-hydroxy-5-deazariboflavin; (2S)-Lactyl-2-diphospho-5'-guanosine; (2S)-2-Phospholactate; cis-(Homo)2-aconitate; cis-(Homo)3-aconitate; gamma-Glutamyltyramine; (5-Formylfuran-3-yl)methyl phosphate; [5-(Aminomethyl)furan-3-yl]methyl phosphate; [5-(Aminomethyl)furan-3-yl]methyl diphosphate; (4-{4-[2-(gamma-L-Glutamylamino)ethyl]phenoxymethyl}furan-2-yl)methanamine; 5-Amino-5-(4-hydroxybenzyl)-6-(D-ribitylimino)-5,6-dihydrouracil; Dehydro coenzyme F420-0; Enolpyruvoyl-2-diphospho-5'-guanosine

This pathway is Methane metabolism - Anseongella ginsenosidimutans.
KEGG pathway agd00680
Class: Metabolism > Energy metabolism

Methane is metabolized principally by methanotrophs and methanogens in the global carbon cycle. Methanotrophs consume methane as the only source of carbon, while methanogens produce methane as a metabolic byproduct. Methylotrophs, which are microorganisms that can obtain energy for growth by oxidizing one-carbon compounds, such as methanol and methane, are situated between methanotrophs and methanogens. Methanogens can obtain energy for growth by converting a limited number of substrates to methane under anaerobic conditions. Three types of methanogenic pathways are known: CO2 to methane, methanol to methane, and acetate to methane. Methanogens use 2-mercaptoethanesulfonate (CoM; coenzyme M) as the terminal methyl carrier in methanogenesis and have four enzymes for CoM biosynthesis. Coenzyme B-Coenzyme M heterodisulfide reductase (Hdr), requiring for the final reaction steps of methanogenic pathway, is divided into two types: cytoplasmic HdrABC in most methanogens and membrane-bound HdrED in Methanosarcina species. In methanotrophs and methyltrophs methane is oxidized to form formaldehyde, which is at the diverging point for further oxidation to CO2 for energy source and assimilation for biosynthesis. There are three pathways that convert formaldehyde to C2 or C3 compounds: serine pathway, ribulose monophosphate pathway, and xylulose monophosphate pathway. The first two pathways are found in prokaryotes and the third is found in yeast. As a special case of methylotrophs, various amines can be used as carbon sources in trimethylamine metabolism.

Related pathways:
Glycolysis / Gluconeogenesis; Pentose phosphate pathway; Glycine, serine and threonine metabolism; Lysine biosynthesis; Glyoxylate and dicarboxylate metabolism; Other carbon fixation pathways; Riboflavin metabolism; Folate biosynthesis; Nitrogen metabolism; Sulfur metabolism
